Organism: Sulfuriferula nivalis. Proteins placed by automatic annotation (unreviewed entries).

Sub-pathway: L-serine from 3-phospho-D-glycerate
Step 2 of 3: phosphoserine transaminase (EC 2.6.1.52). Genes: serC (SFSGTM_13810, A0A809S8P1)
  O-phospho-L-serine + 2-oxoglutarate = 3-phosphooxypyruvate + L-glutamate [RHEA:14329]
  4-(phosphooxy)-L-threonine + 2-oxoglutarate = (R)-3-hydroxy-2-oxo-4-phosphooxybutanoate + L-glutamate [RHEA:16573]
Step 3 of 3: phosphoserine phosphatase (EC 3.1.3.3). Genes: SFSGTM_12440 (A0A809RFX0)
  O-phospho-L-serine + H2O = L-serine + phosphate [RHEA:21208]
  O-phospho-D-serine + H2O = D-serine + phosphate [RHEA:24873]

Pathway: L-serine biosynthesis (amino-acid biosynthesis) in Sulfuriferula nivalis.
